Organism: Manihot esculenta
Source: PlantRegMap
Method: promoter scan with the factor's binding motif, no further support

Genes with the motif in their promoter (1704):
Manes.01G002300, Manes.01G002400, Manes.01G003200, Manes.01G007000, Manes.01G007100, Manes.01G010000, Manes.01G011900, Manes.01G013000, Manes.01G015700, Manes.01G016000, Manes.01G016100, Manes.01G019400, Manes.01G019500, Manes.01G019600, Manes.01G021900, Manes.01G027100, Manes.01G029300, Manes.01G030900, Manes.01G035000, Manes.01G037300, Manes.01G040200, Manes.01G040500, Manes.01G041200, Manes.01G043200, Manes.01G047300,
Manes.01G054700, Manes.01G055100, Manes.01G057900, Manes.01G058300, Manes.01G060300, Manes.01G061300, Manes.01G062400, Manes.01G071400, Manes.01G076400, Manes.01G077000, Manes.01G078800, Manes.01G086300, Manes.01G088800, Manes.01G090100, Manes.01G091700, Manes.01G093100, Manes.01G096000, Manes.01G099400, Manes.01G101300, Manes.01G103900, Manes.01G104100, Manes.01G104200, Manes.01G104600, Manes.01G106200, Manes.01G106500,
Manes.01G107600, Manes.01G107700, Manes.01G109100, Manes.01G112500, Manes.01G116700, Manes.01G118800, Manes.01G124300, Manes.01G127600, Manes.01G130100, Manes.01G132200, Manes.01G135200, Manes.01G135500, Manes.01G140300, Manes.01G142300, Manes.01G144200, Manes.01G144400, Manes.01G144700, Manes.01G146900, Manes.01G147500, Manes.01G147600, Manes.01G150300, Manes.01G156200, Manes.01G156600, Manes.01G157600, Manes.01G157900,
Manes.01G158700, Manes.01G160800, Manes.01G162800, Manes.01G162900, Manes.01G164100, Manes.01G167500, Manes.01G169000, Manes.01G169400, Manes.01G172300, Manes.01G173100, Manes.01G173700, Manes.01G178900, Manes.01G181500, Manes.01G182000, Manes.01G182800, Manes.01G182900, Manes.01G185800, Manes.01G187600, Manes.01G189100, Manes.01G190000, Manes.01G190100, Manes.01G190600, Manes.01G193200, Manes.01G193400, Manes.01G193500,
Manes.01G194900, Manes.01G197400, Manes.01G199100, Manes.01G199900, Manes.01G200400, Manes.01G200900, Manes.01G201000, Manes.01G202700, Manes.01G203900, Manes.01G204000, Manes.01G205900, Manes.01G206000, Manes.01G207700, Manes.01G208200, Manes.01G214000, Manes.01G214300, Manes.01G214500, Manes.01G222700, Manes.01G225400, Manes.01G225500, Manes.01G225900, Manes.01G226000, Manes.01G227000, Manes.01G228500, Manes.01G229700,
Manes.01G231200, Manes.01G235300, Manes.01G237100, Manes.01G238300, Manes.01G238400, Manes.01G239000, Manes.01G239600, Manes.01G241100, Manes.01G241700, Manes.01G244700, Manes.01G245100, Manes.01G246900, Manes.01G247300, Manes.01G247800, Manes.01G248600, Manes.01G249100, Manes.01G249500, Manes.01G253600, Manes.01G254200, Manes.01G254500, Manes.01G255700, Manes.01G258100, Manes.01G259800, Manes.01G259900, Manes.01G260500,
Manes.01G262800, Manes.01G263500, Manes.01G264500, Manes.01G264700, Manes.01G266800, Manes.01G268100, Manes.01G268500, Manes.01G269700, Manes.01G271800, Manes.01G271900, Manes.01G273800, Manes.01G274100, Manes.01G274400, Manes.01G275100, Manes.02G000700, Manes.02G001000, Manes.02G001200, Manes.02G002400, Manes.02G002600, Manes.02G013100, Manes.02G013200, Manes.02G013600, Manes.02G018300, Manes.02G021200, Manes.02G021500,
Manes.02G021600, Manes.02G021700, Manes.02G021900, Manes.02G022900, Manes.02G028100, Manes.02G028500, Manes.02G028600, Manes.02G031000, Manes.02G032100, Manes.02G032500, Manes.02G034500, Manes.02G035000, Manes.02G036100, Manes.02G037000, Manes.02G038500, Manes.02G038600, Manes.02G045100, Manes.02G045500, Manes.02G052000, Manes.02G053700, Manes.02G053800, Manes.02G056200, Manes.02G059300, Manes.02G061600, Manes.02G062400,
Manes.02G062700, Manes.02G063400, Manes.02G065600, Manes.02G067100, Manes.02G067200, Manes.02G069000, Manes.02G071400, Manes.02G071900, Manes.02G072900, Manes.02G077200, Manes.02G077600, Manes.02G078900, Manes.02G079100, Manes.02G084700, Manes.02G085600, Manes.02G087800, Manes.02G090100, Manes.02G090300, Manes.02G092100, Manes.02G093300, Manes.02G096100, Manes.02G097100, Manes.02G101300, Manes.02G101500, Manes.02G106100,
Manes.02G106500, Manes.02G109500, Manes.02G116000, Manes.02G118700, Manes.02G119000, Manes.02G119100, Manes.02G120200, Manes.02G125100, Manes.02G126400, Manes.02G128400, Manes.02G130300, Manes.02G132000, Manes.02G133600, Manes.02G134500, Manes.02G136200, Manes.02G137700, Manes.02G138500, Manes.02G139100, Manes.02G139600, Manes.02G143600, Manes.02G143800, Manes.02G147000, Manes.02G154500, Manes.02G154600, Manes.02G156800,
Manes.02G159000, Manes.02G160000, Manes.02G161100, Manes.02G161300, Manes.02G162800, Manes.02G166000, Manes.02G167200, Manes.02G171300, Manes.02G172100, Manes.02G172300, Manes.02G174000, Manes.02G175900, Manes.02G176900, Manes.02G177900, Manes.02G178500, Manes.02G179300, Manes.02G181000, Manes.02G185300, Manes.02G187600, Manes.02G192500, Manes.02G193300, Manes.02G195300, Manes.02G195400, Manes.02G196900, Manes.02G197000,
Manes.02G199100, Manes.02G202700, Manes.02G205800, Manes.02G207100, Manes.02G209000, Manes.02G211600, Manes.02G215300, Manes.02G215700, Manes.02G216100, Manes.02G217400, Manes.02G217900, Manes.02G224400, Manes.03G001500, Manes.03G004200, Manes.03G005300, Manes.03G005400, Manes.03G005800, Manes.03G006000, Manes.03G006900, Manes.03G007000, Manes.03G007800, Manes.03G011200, Manes.03G013800, Manes.03G020000, Manes.03G020300,
Manes.03G026800, Manes.03G028900, Manes.03G029100, Manes.03G030200, Manes.03G030800, Manes.03G033100, Manes.03G033400, Manes.03G034600, Manes.03G036600, Manes.03G037700, Manes.03G037800, Manes.03G042600, Manes.03G044000, Manes.03G046300, Manes.03G047700, Manes.03G048200, Manes.03G048500, Manes.03G049200, Manes.03G050000, Manes.03G052000, Manes.03G055500, Manes.03G064400, Manes.03G065900, Manes.03G068900, Manes.03G071100,
Manes.03G073800, Manes.03G075200, Manes.03G075400, Manes.03G079800, Manes.03G084900, Manes.03G085000, Manes.03G088000, Manes.03G089600, Manes.03G090200, Manes.03G095500, Manes.03G098100, Manes.03G099100, Manes.03G099300, Manes.03G105000, Manes.03G111400, Manes.03G113100, Manes.03G114400, Manes.03G116000, Manes.03G120400, Manes.03G121600, Manes.03G123000, Manes.03G123800, Manes.03G125200, Manes.03G126600, Manes.03G126700,
Manes.03G133100, Manes.03G135300, Manes.03G136400, Manes.03G139800, Manes.03G140800, Manes.03G141300, Manes.03G142600, Manes.03G142800, Manes.03G145400, Manes.03G146000, Manes.03G147000, Manes.03G149800, Manes.03G156800, Manes.03G157400, Manes.03G158100, Manes.03G161800, Manes.03G163200, Manes.03G164000, Manes.03G164600, Manes.03G165000, Manes.03G169700, Manes.03G170100, Manes.03G178500, Manes.03G178900, Manes.03G185100,
Manes.03G188600, Manes.03G191800, Manes.03G192000, Manes.03G194500, Manes.03G197300, Manes.03G201100, Manes.03G205100, Manes.03G208400, Manes.03G209300, Manes.03G210600, Manes.03G211200, Manes.04G002200, Manes.04G007800, Manes.04G009300, Manes.04G011100, Manes.04G011500, Manes.04G012500, Manes.04G013300, Manes.04G013900, Manes.04G015100, Manes.04G015500, Manes.04G016300, Manes.04G017800, Manes.04G020300, Manes.04G020500,
Manes.04G021000, Manes.04G021800, Manes.04G022100, Manes.04G024100, Manes.04G025800, Manes.04G026900, Manes.04G028300, Manes.04G029700, Manes.04G030400, Manes.04G032600, Manes.04G035600, Manes.04G038600, Manes.04G042700, Manes.04G043700, Manes.04G049900, Manes.04G052500, Manes.04G055300, Manes.04G068900, Manes.04G071600, Manes.04G073200, Manes.04G076000, Manes.04G076200, Manes.04G077000, Manes.04G080600, Manes.04G080900,
Manes.04G081900, Manes.04G083800, Manes.04G087800, Manes.04G094500, Manes.04G094900, Manes.04G097000, Manes.04G099600, Manes.04G102200, Manes.04G105000, Manes.04G108000, Manes.04G108600, Manes.04G108700, Manes.04G110500, Manes.04G110600, Manes.04G111000, Manes.04G114800, Manes.04G120400, Manes.04G121100, Manes.04G133900, Manes.04G134300, Manes.04G135800, Manes.04G139200, Manes.04G139800, Manes.04G140800, Manes.04G141200,
Manes.04G141800, Manes.04G142900, Manes.04G143300, Manes.04G149600, Manes.04G150900, Manes.04G152200, Manes.04G153700, Manes.04G155400, Manes.04G157800, Manes.04G159700, Manes.04G160400, Manes.04G162900, Manes.04G166200, Manes.05G000900, Manes.05G001500, Manes.05G002200, Manes.05G002500, Manes.05G002700, Manes.05G006800, Manes.05G008300, Manes.05G009500, Manes.05G011100, Manes.05G011200, Manes.05G013300, Manes.05G017700,
Manes.05G019200, Manes.05G021400, Manes.05G021500, Manes.05G022300, Manes.05G024400, Manes.05G025500, Manes.05G034700, Manes.05G037500, Manes.05G038000, Manes.05G038100, Manes.05G038700, Manes.05G043700, Manes.05G044000, Manes.05G044100, Manes.05G046500, Manes.05G048800, Manes.05G049800, Manes.05G050900, Manes.05G058700, Manes.05G058800, Manes.05G062600, Manes.05G064600, Manes.05G064900, Manes.05G075800, Manes.05G076700,
Manes.05G077000, Manes.05G080700, Manes.05G084200, Manes.05G084700, Manes.05G087400, Manes.05G088100, Manes.05G088200, Manes.05G088900, Manes.05G092100, Manes.05G095600, Manes.05G096400, Manes.05G096700, Manes.05G098200, Manes.05G099400, Manes.05G107600, Manes.05G108600, Manes.05G109900, Manes.05G112100, Manes.05G113300, Manes.05G113800, Manes.05G116000, Manes.05G117500, Manes.05G117700, Manes.05G127300, Manes.05G127400,
Manes.05G129700, Manes.05G129800, Manes.05G130400, Manes.05G135200, Manes.05G137000, Manes.05G137100, Manes.05G140300, Manes.05G140400, Manes.05G140700, Manes.05G142000, Manes.05G145900, Manes.05G147000, Manes.05G147500, Manes.05G148800, Manes.05G152300, Manes.05G152500, Manes.05G154900, Manes.05G157500, Manes.05G159100, Manes.05G161100, Manes.05G161500, Manes.05G163400, Manes.05G164200, Manes.05G165900, Manes.05G166100,
Manes.05G169100, Manes.05G170700, Manes.05G171700, Manes.05G176400, Manes.05G178500, Manes.05G179000, Manes.05G180900, Manes.05G181200, Manes.05G181400, Manes.05G182800, Manes.05G185800, Manes.05G187300, Manes.05G188000, Manes.05G189600, Manes.05G191100, Manes.05G191500, Manes.05G193600, Manes.05G194000, Manes.05G194100, Manes.05G195300, Manes.05G195900, Manes.05G196200, Manes.05G196400, Manes.05G200900, Manes.05G201400,
Manes.05G201700, Manes.05G202900, Manes.05G204500, Manes.06G007100, Manes.06G007600, Manes.06G018800, Manes.06G020000, Manes.06G021700, Manes.06G022300, Manes.06G025300, Manes.06G026500, Manes.06G028600, Manes.06G034100, Manes.06G035100, Manes.06G036700, Manes.06G040600, Manes.06G043400, Manes.06G044100, Manes.06G045100, Manes.06G047200, Manes.06G047600, Manes.06G048900, Manes.06G050000, Manes.06G050100, Manes.06G050400,
Manes.06G052400, Manes.06G055200, Manes.06G057600, Manes.06G058700, Manes.06G060600, Manes.06G061800, Manes.06G062400, Manes.06G064100, Manes.06G065700, Manes.06G068400, Manes.06G071400, Manes.06G072000, Manes.06G075200, Manes.06G082200, Manes.06G082700, Manes.06G082900, Manes.06G083200, Manes.06G083900, Manes.06G084200, Manes.06G086000, Manes.06G086100, Manes.06G086400, Manes.06G088300, Manes.06G088600, Manes.06G088800,
Manes.06G094500, Manes.06G097100, Manes.06G099300, Manes.06G100100, Manes.06G103300, Manes.06G103900, Manes.06G104000, Manes.06G104400, Manes.06G109200, Manes.06G109500, Manes.06G109700, Manes.06G112200, Manes.06G112500, Manes.06G114000, Manes.06G114100, Manes.06G125100, Manes.06G125600, Manes.06G125900, Manes.06G126300, Manes.06G126400, Manes.06G128400, Manes.06G134500, Manes.06G135200, Manes.06G135400, Manes.06G136700,
Manes.06G136900, Manes.06G138200, Manes.06G143600, Manes.06G145500, Manes.06G145600, Manes.06G147600, Manes.06G151400, Manes.06G152900, Manes.06G153600, Manes.06G156200, Manes.06G156300, Manes.06G156800, Manes.06G158200, Manes.06G158400, Manes.06G159100, Manes.06G163700, Manes.06G164900, Manes.06G172200, Manes.06G172600, Manes.06G173900, Manes.06G176000, Manes.06G178400, Manes.07G000700, Manes.07G004700, Manes.07G005200,
Manes.07G006000, Manes.07G010800, Manes.07G013000, Manes.07G017400, Manes.07G021700, Manes.07G022400, Manes.07G023100, Manes.07G024800, Manes.07G026100, Manes.07G026200, Manes.07G030800, Manes.07G033200, Manes.07G034500, Manes.07G035200, Manes.07G035500, Manes.07G037800, Manes.07G042600, Manes.07G045000, Manes.07G048300, Manes.07G053400, Manes.07G056100, Manes.07G064000, Manes.07G064100, Manes.07G066800, Manes.07G069100,
Manes.07G072200, Manes.07G082700, Manes.07G089100, Manes.07G089900, Manes.07G094500, Manes.07G107000, Manes.07G107900, Manes.07G109100, Manes.07G109600, Manes.07G111500, Manes.07G113400, Manes.07G114300, Manes.07G125400, Manes.07G125500, Manes.07G127500, Manes.07G127600, Manes.07G127900, Manes.07G130600, Manes.07G132800, Manes.07G135100, Manes.07G143400, Manes.08G001400, Manes.08G001500, Manes.08G002800, Manes.08G003400,
Manes.08G004700, Manes.08G004900, Manes.08G006000, Manes.08G007500, Manes.08G009200, Manes.08G013200, Manes.08G013400, Manes.08G015500, Manes.08G018500, Manes.08G022500, Manes.08G023000, Manes.08G023100, Manes.08G024700, Manes.08G024800, Manes.08G025700, Manes.08G027000, Manes.08G027900, Manes.08G033900, Manes.08G036300, Manes.08G037000, Manes.08G037100, Manes.08G042300, Manes.08G043500, Manes.08G043600, Manes.08G043800,
Manes.08G044800, Manes.08G047400, Manes.08G048100, Manes.08G050400, Manes.08G050500, Manes.08G052000, Manes.08G053600, Manes.08G057700, Manes.08G065200, Manes.08G066300, Manes.08G066600, Manes.08G067200, Manes.08G067700, Manes.08G067900, Manes.08G070000, Manes.08G075400, Manes.08G077800, Manes.08G080300, Manes.08G080400, Manes.08G082900, Manes.08G086100, Manes.08G087600, Manes.08G087700, Manes.08G092000, Manes.08G093000,
Manes.08G093900, Manes.08G094200, Manes.08G096600, Manes.08G099500, Manes.08G101800, Manes.08G102200, Manes.08G103500, Manes.08G106600, Manes.08G109300, Manes.08G110700, Manes.08G113100, Manes.08G118000, Manes.08G118800, Manes.08G119200, Manes.08G119500, Manes.08G120200, Manes.08G122100, Manes.08G122300, Manes.08G122700, Manes.08G123400, Manes.08G124500, Manes.08G124900, Manes.08G125400, Manes.08G125700, Manes.08G129800,
Manes.08G132200, Manes.08G132300, Manes.08G138300, Manes.08G138700, Manes.08G140000, Manes.08G140300, Manes.08G147100, Manes.08G147800, Manes.08G150900, Manes.08G151100, Manes.08G151800, Manes.08G153200, Manes.08G153800, Manes.08G154700, Manes.08G155300, Manes.08G157700, Manes.08G158700, Manes.08G164900, Manes.08G167300, Manes.08G169500, Manes.08G170800, Manes.08G173900, Manes.08G174100, Manes.08G174200, Manes.09G000700,
Manes.09G004100, Manes.09G006000, Manes.09G011200, Manes.09G015700, Manes.09G026500, Manes.09G030600, Manes.09G031800, Manes.09G034400, Manes.09G036600, Manes.09G038600, Manes.09G039400, Manes.09G039500, Manes.09G040000, Manes.09G040900, Manes.09G041300, Manes.09G042000, Manes.09G048000, Manes.09G048400, Manes.09G050700, Manes.09G058400, Manes.09G058500, Manes.09G059400, Manes.09G060900, Manes.09G061000, Manes.09G061100,
Manes.09G061300, Manes.09G062000, Manes.09G065200, Manes.09G069400, Manes.09G076600, Manes.09G080300, Manes.09G080500, Manes.09G085900, Manes.09G088500, Manes.09G090200, Manes.09G090500, Manes.09G090600, Manes.09G090700, Manes.09G092400, Manes.09G092900, Manes.09G093800, Manes.09G095000, Manes.09G095700, Manes.09G098500, Manes.09G098900, Manes.09G099100, Manes.09G099500, Manes.09G099600, Manes.09G101000, Manes.09G101700,
Manes.09G106500, Manes.09G106600, Manes.09G110500, Manes.09G112700, Manes.09G112800, Manes.09G113200, Manes.09G115600, Manes.09G116500, Manes.09G118000, Manes.09G118300, Manes.09G118400, Manes.09G119900, Manes.09G121000, Manes.09G123900, Manes.09G125100, Manes.09G126600, Manes.09G133900, Manes.09G136800, Manes.09G137100, Manes.09G137800, Manes.09G138200, Manes.09G140200, Manes.09G142000, Manes.09G144100, Manes.09G147000,
Manes.09G147100, Manes.09G147500, Manes.09G151900, Manes.09G153400, Manes.09G153700, Manes.09G158200, Manes.09G160400, Manes.09G161700, Manes.09G166400, Manes.09G169600, Manes.09G171900, Manes.09G173200, Manes.09G174700, Manes.09G175800, Manes.09G178300, Manes.09G179100, Manes.09G179400, Manes.09G180900, Manes.09G181800, Manes.09G182600, Manes.09G186900, Manes.09G187100, Manes.10G001300, Manes.10G005800, Manes.10G011700,
Manes.10G013300, Manes.10G016600, Manes.10G017800, Manes.10G018600, Manes.10G019700, Manes.10G020100, Manes.10G020200, Manes.10G023600, Manes.10G025100, Manes.10G025500, Manes.10G025900, Manes.10G026000, Manes.10G028900, Manes.10G034400, Manes.10G039700, Manes.10G040500, Manes.10G040600, Manes.10G040700, Manes.10G041500, Manes.10G041800, Manes.10G045800, Manes.10G049300, Manes.10G051200, Manes.10G055300, Manes.10G055800,
Manes.10G056800, Manes.10G059200, Manes.10G062200, Manes.10G064200, Manes.10G066300, Manes.10G067700, Manes.10G067800, Manes.10G070200, Manes.10G071300, Manes.10G071900, Manes.10G073000, Manes.10G074000, Manes.10G075800, Manes.10G077200, Manes.10G078500, Manes.10G078800, Manes.10G080300, Manes.10G081700, Manes.10G082600, Manes.10G083000, Manes.10G083600, Manes.10G097100, Manes.10G097600, Manes.10G098700, Manes.10G102000,
Manes.10G102300, Manes.10G103700, Manes.10G103900, Manes.10G104500, Manes.10G110900, Manes.10G117000, Manes.10G117200, Manes.10G121000, Manes.10G122900, Manes.10G123100, Manes.10G125700, Manes.10G125900, Manes.10G126000, Manes.10G126200, Manes.10G128000, Manes.10G128100, Manes.10G129000, Manes.10G129200, Manes.10G129700, Manes.10G132400, Manes.10G133800, Manes.10G134900, Manes.10G135400, Manes.10G140400, Manes.10G142400,
Manes.10G145100, Manes.10G147800, Manes.10G150100, Manes.10G150200, Manes.10G152400, Manes.10G152500, Manes.10G152900, Manes.11G000800, Manes.11G000900, Manes.11G003700, Manes.11G006400, Manes.11G006800, Manes.11G008300, Manes.11G010000, Manes.11G016100, Manes.11G016200, Manes.11G026200, Manes.11G031300, Manes.11G034500, Manes.11G043300, Manes.11G044400, Manes.11G044500, Manes.11G047500, Manes.11G048700, Manes.11G049700,
Manes.11G050700, Manes.11G055100, Manes.11G057300, Manes.11G058500, Manes.11G059400, Manes.11G060100, Manes.11G061100, Manes.11G061200, Manes.11G062400, Manes.11G064600, Manes.11G069400, Manes.11G071800, Manes.11G073100, Manes.11G077200, Manes.11G081100, Manes.11G081500, Manes.11G082000, Manes.11G082500, Manes.11G088300, Manes.11G088400, Manes.11G089000, Manes.11G090700, Manes.11G091900, Manes.11G095600, Manes.11G098300,
Manes.11G098400, Manes.11G112300, Manes.11G112700, Manes.11G113200, Manes.11G113600, Manes.11G120500, Manes.11G124800, Manes.11G124900, Manes.11G134600, Manes.11G135300, Manes.11G135800, Manes.11G137200, Manes.11G138600, Manes.11G139700, Manes.11G140900, Manes.11G144400, Manes.11G145400, Manes.11G148600, Manes.11G157600, Manes.11G158900, Manes.11G159900, Manes.11G163200, Manes.11G164400, Manes.12G001200, Manes.12G001600,
Manes.12G007600, Manes.12G008200, Manes.12G010000, Manes.12G010600, Manes.12G010900, Manes.12G011500, Manes.12G012200, Manes.12G012900, Manes.12G015500, Manes.12G018200, Manes.12G019300, Manes.12G019600, Manes.12G020000, Manes.12G020500, Manes.12G020600, Manes.12G023100, Manes.12G023400, Manes.12G023500, Manes.12G023900, Manes.12G025300, Manes.12G025900, Manes.12G026700, Manes.12G035000, Manes.12G035700, Manes.12G039000,
Manes.12G040300, Manes.12G040500, Manes.12G042500, Manes.12G043200, Manes.12G046200, Manes.12G048100, Manes.12G051200, Manes.12G055300, Manes.12G057200, Manes.12G059800, Manes.12G067800, Manes.12G075700, Manes.12G078100, Manes.12G079100, Manes.12G082600, Manes.12G084000, Manes.12G084900, Manes.12G087200, Manes.12G095500, Manes.12G095800, Manes.12G097300, Manes.12G099800, Manes.12G102000, Manes.12G102200, Manes.12G105300,
Manes.12G107000, Manes.12G107500, Manes.12G108600, Manes.12G109000, Manes.12G113200, Manes.12G114700, Manes.12G115300, Manes.12G116000, Manes.12G116600, Manes.12G118700, Manes.12G120100, Manes.12G120900, Manes.12G127400, Manes.12G128200, Manes.12G129100, Manes.12G134300, Manes.12G135000, Manes.12G135700, Manes.12G137800, Manes.12G139900, Manes.12G141100, Manes.12G144400, Manes.12G146100, Manes.12G148200, Manes.12G148300,
Manes.12G149700, Manes.12G151100, Manes.12G153400, Manes.12G157800, Manes.13G002200, Manes.13G005500, Manes.13G007300, Manes.13G012200, Manes.13G012400, Manes.13G013300, Manes.13G016200, Manes.13G019900, Manes.13G022300, Manes.13G022900, Manes.13G024300, Manes.13G024700, Manes.13G025800, Manes.13G026300, Manes.13G026500, Manes.13G027900, Manes.13G033400, Manes.13G034700, Manes.13G042500, Manes.13G044500, Manes.13G045900,
Manes.13G049200, Manes.13G049800, Manes.13G049900, Manes.13G051300, Manes.13G051600, Manes.13G052400, Manes.13G054600, Manes.13G059800, Manes.13G061000, Manes.13G065800, Manes.13G066600, Manes.13G066800, Manes.13G070700, Manes.13G072100, Manes.13G072800, Manes.13G073200, Manes.13G076500, Manes.13G077600, Manes.13G079300, Manes.13G080000, Manes.13G080300, Manes.13G082700, Manes.13G084100, Manes.13G086100, Manes.13G087300,
Manes.13G090400, Manes.13G091100, Manes.13G097800, Manes.13G097900, Manes.13G098300, Manes.13G100100, Manes.13G104200, Manes.13G104500, Manes.13G104600, Manes.13G105000, Manes.13G105800, Manes.13G106100, Manes.13G109800, Manes.13G110800, Manes.13G110900, Manes.13G114800, Manes.13G115000, Manes.13G115100, Manes.13G125100, Manes.13G127800, Manes.13G129800, Manes.13G130600, Manes.13G130700, Manes.13G130800, Manes.13G131200,
Manes.13G132500, Manes.13G132800, Manes.13G136300, Manes.13G136500, Manes.13G136700, Manes.13G138900, Manes.13G141000, Manes.13G146400, Manes.13G148400, Manes.14G001500, Manes.14G004200, Manes.14G006300, Manes.14G007500, Manes.14G012300, Manes.14G014000, Manes.14G016800, Manes.14G017900, Manes.14G018500, Manes.14G019100, Manes.14G021100, Manes.14G022800, Manes.14G023500, Manes.14G027300, Manes.14G028000, Manes.14G028600,
Manes.14G029600, Manes.14G033200, Manes.14G034000, Manes.14G034100, Manes.14G035200, Manes.14G037400, Manes.14G037900, Manes.14G039300, Manes.14G039700, Manes.14G044600, Manes.14G044800, Manes.14G045100, Manes.14G045600, Manes.14G046400, Manes.14G048300, Manes.14G049200, Manes.14G053900, Manes.14G056400, Manes.14G057200, Manes.14G059600, Manes.14G059900, Manes.14G063500, Manes.14G065400, Manes.14G065500, Manes.14G069500,
Manes.14G069600, Manes.14G070700, Manes.14G071200, Manes.14G073800, Manes.14G074400, Manes.14G074600, Manes.14G076900, Manes.14G077800, Manes.14G079400, Manes.14G081500, Manes.14G082800, Manes.14G083200, Manes.14G084300, Manes.14G087000, Manes.14G088000, Manes.14G089500, Manes.14G090800, Manes.14G091200, Manes.14G092300, Manes.14G092600, Manes.14G101700, Manes.14G103900, Manes.14G106400, Manes.14G107600, Manes.14G112500,
Manes.14G114500, Manes.14G115300, Manes.14G115400, Manes.14G117400, Manes.14G119300, Manes.14G119500, Manes.14G121000, Manes.14G124000, Manes.14G126600, Manes.14G127100, Manes.14G127300, Manes.14G127400, Manes.14G129400, Manes.14G130300, Manes.14G131300, Manes.14G133100, Manes.14G133200, Manes.14G133500, Manes.14G134600, Manes.14G136100, Manes.14G138300, Manes.14G140500, Manes.14G141700, Manes.14G141800, Manes.14G153000,
Manes.14G153500, Manes.14G154400, Manes.14G157100, Manes.14G162200, Manes.14G166400, Manes.14G166600, Manes.14G167800, Manes.15G000600, Manes.15G000900, Manes.15G001300, Manes.15G002100, Manes.15G003200, Manes.15G005200, Manes.15G008700, Manes.15G010700, Manes.15G011100, Manes.15G013100, Manes.15G015700, Manes.15G019400, Manes.15G019800, Manes.15G020800, Manes.15G021100, Manes.15G022800, Manes.15G023500, Manes.15G024600,
Manes.15G024700, Manes.15G029000, Manes.15G029200, Manes.15G030100, Manes.15G031300, Manes.15G032100, Manes.15G033900, Manes.15G034400, Manes.15G037000, Manes.15G039600, Manes.15G039700, Manes.15G040900, Manes.15G042200, Manes.15G043100, Manes.15G044300, Manes.15G044500, Manes.15G044800, Manes.15G045200, Manes.15G045400, Manes.15G047100, Manes.15G049200, Manes.15G049900, Manes.15G050000, Manes.15G050600, Manes.15G050800,
Manes.15G053000, Manes.15G056900, Manes.15G057000, Manes.15G059700, Manes.15G059800, Manes.15G060000, Manes.15G060500, Manes.15G063400, Manes.15G064600, Manes.15G065600, Manes.15G069000, Manes.15G070200, Manes.15G072400, Manes.15G072500, Manes.15G077700, Manes.15G077800, Manes.15G078000, Manes.15G081300, Manes.15G083000, Manes.15G084600, Manes.15G084900, Manes.15G086700, Manes.15G087900, Manes.15G089200, Manes.15G096500,
Manes.15G101200, Manes.15G104900, Manes.15G108100, Manes.15G108200, Manes.15G108500, Manes.15G111600, Manes.15G113200, Manes.15G115400, Manes.15G116600, Manes.15G117100, Manes.15G122400, Manes.15G122700, Manes.15G125100, Manes.15G129800, Manes.15G130500, Manes.15G133000, Manes.15G133200, Manes.15G134300, Manes.15G135000, Manes.15G135600, Manes.15G136100, Manes.15G136400, Manes.15G140500, Manes.15G140900, Manes.15G141400,
Manes.15G142800, Manes.15G145100, Manes.15G146300, Manes.15G147400, Manes.15G149700, Manes.15G150900, Manes.15G151800, Manes.15G152600, Manes.15G154400, Manes.15G155200, Manes.15G155600, Manes.15G155800, Manes.15G156200, Manes.15G161400, Manes.15G164000, Manes.15G165300, Manes.15G166500, Manes.15G167900, Manes.15G171000, Manes.15G175800, Manes.15G176500, Manes.15G177600, Manes.15G177700, Manes.15G184800, Manes.15G185500,
Manes.15G186400, Manes.15G186500, Manes.15G187200, Manes.15G188600, Manes.15G189200, Manes.15G190700, Manes.15G192800, Manes.16G001800, Manes.16G004000, Manes.16G004100, Manes.16G005300, Manes.16G005800, Manes.16G007800, Manes.16G008700, Manes.16G009100, Manes.16G012700, Manes.16G016500, Manes.16G021000, Manes.16G021700, Manes.16G021900, Manes.16G023600, Manes.16G023800, Manes.16G024700, Manes.16G025800, Manes.16G026000,
Manes.16G026500, Manes.16G028500, Manes.16G037400, Manes.16G038900, Manes.16G041000, Manes.16G042600, Manes.16G043900, Manes.16G049800, Manes.16G051000, Manes.16G062100, Manes.16G062400, Manes.16G065100, Manes.16G069200, Manes.16G071200, Manes.16G073000, Manes.16G074700, Manes.16G077600, Manes.16G080000, Manes.16G081000, Manes.16G082200, Manes.16G082800, Manes.16G084100, Manes.16G086900, Manes.16G087100, Manes.16G088200,
Manes.16G090600, Manes.16G095500, Manes.16G095700, Manes.16G097600, Manes.16G098000, Manes.16G098500, Manes.16G098600, Manes.16G098900, Manes.16G100200, Manes.16G100400, Manes.16G100700, Manes.16G101000, Manes.16G102400, Manes.16G103800, Manes.16G104000, Manes.16G104700, Manes.16G104900, Manes.16G105600, Manes.16G107200, Manes.16G109300, Manes.16G110700, Manes.16G111100, Manes.16G112600, Manes.16G113700, Manes.16G115700,
Manes.16G118600, Manes.16G118700, Manes.16G119800, Manes.16G122400, Manes.16G122800, Manes.16G123500, Manes.16G125200, Manes.16G126300, Manes.16G126900, Manes.16G127600, Manes.16G129600, Manes.16G129700, Manes.16G131400, Manes.16G133200, Manes.16G134800, Manes.16G135400, Manes.16G136000, Manes.16G137500, Manes.16G137700, Manes.16G137800, Manes.16G138100, Manes.17G000500, Manes.17G000600, Manes.17G004200, Manes.17G007200,
Manes.17G010500, Manes.17G011400, Manes.17G013200, Manes.17G013600, Manes.17G020000, Manes.17G024000, Manes.17G028900, Manes.17G029000, Manes.17G030200, Manes.17G040200, Manes.17G040600, Manes.17G041500, Manes.17G042300, Manes.17G042400, Manes.17G043100, Manes.17G044600, Manes.17G045000, Manes.17G045400, Manes.17G045600, Manes.17G046000, Manes.17G046400, Manes.17G049300, Manes.17G050200, Manes.17G053300, Manes.17G061300,
Manes.17G062700, Manes.17G065000, Manes.17G067100, Manes.17G069400, Manes.17G072700, Manes.17G076800, Manes.17G077900, Manes.17G079100, Manes.17G082100, Manes.17G084600, Manes.17G090700, Manes.17G095800, Manes.17G099900, Manes.17G100500, Manes.17G101400, Manes.17G105300, Manes.17G106200, Manes.17G110600, Manes.17G112000, Manes.17G113600, Manes.17G114300, Manes.17G114400, Manes.17G116300, Manes.17G116600, Manes.17G118000,
Manes.17G120700, Manes.17G123300, Manes.18G001800, Manes.18G005900, Manes.18G007200, Manes.18G007600, Manes.18G010200, Manes.18G018800, Manes.18G022900, Manes.18G024100, Manes.18G026600, Manes.18G027800, Manes.18G029300, Manes.18G030000, Manes.18G030600, Manes.18G031400, Manes.18G033800, Manes.18G035200, Manes.18G035500, Manes.18G036800, Manes.18G039400, Manes.18G041000, Manes.18G041100, Manes.18G041600, Manes.18G042300,
Manes.18G042600, Manes.18G043600, Manes.18G043900, Manes.18G044400, Manes.18G044500, Manes.18G045800, Manes.18G047000, Manes.18G049100, Manes.18G050800, Manes.18G053400, Manes.18G054000, Manes.18G054200, Manes.18G054400, Manes.18G055700, Manes.18G056400, Manes.18G056800, Manes.18G058400, Manes.18G059900, Manes.18G060100, Manes.18G064300, Manes.18G065200, Manes.18G065700, Manes.18G067700, Manes.18G068000, Manes.18G072100,
Manes.18G072700, Manes.18G076900, Manes.18G079400, Manes.18G083100, Manes.18G084700, Manes.18G086800, Manes.18G092500, Manes.18G093200, Manes.18G093400, Manes.18G098100, Manes.18G103100, Manes.18G104200, Manes.18G104300, Manes.18G107700, Manes.18G114500, Manes.18G118900, Manes.18G120500, Manes.18G123200, Manes.18G125400, Manes.18G126900, Manes.18G139100, Manes.18G141500, Manes.18G144300, Manes.18G144400, Manes.18G144800,
Manes.S010500, Manes.S020400, Manes.S031300, Manes.S034200, Manes.S037700, Manes.S038800, Manes.S039000, Manes.S041600, Manes.S044500, Manes.S053000, Manes.S053700, Manes.S055700, Manes.S057800, Manes.S064700, Manes.S066400, Manes.S069700, Manes.S072900, Manes.S073000, Manes.S074800, Manes.S076800, Manes.S078600, Manes.S086000, Manes.S092100, Manes.S096200, Manes.S098900,
Manes.S101400, Manes.S102200, Manes.S105100, Manes.S111100

Regulon: Manes.11G083000 targets
